A KEGG organism pathway
Organism: Fibrella sp. ES10-3-2-2 (Prokaryotes > Bacteria > Bacteroidota > Fibrella)
The steps and any description are KEGG's general ones. This genome's genes are matched to them by orthology.

Reactions
- L-Glutamate => L-Glutamyl 5-phosphate. ATP + L-Glutamate <=> ADP + L-Glutamyl 5-phosphate (R00239, EC 2.7.2.11). Catalysed by glutamate 5-kinase: A6C57_01475.
- L-Glutamyl 5-phosphate => L-Glutamate 5-semialdehyde. L-Glutamate 5-semialdehyde + Orthophosphate + NADP+ <=> L-Glutamyl 5-phosphate + NADPH + H+ (R03313, EC 1.2.1.41). Catalysed by glutamate-5-semialdehyde dehydrogenase: A6C57_01480.

The pathway described above: Carbapenem biosynthesis - Fibrella sp. ES10-3-2-2
KEGG pathway fib00332
Class: Metabolism > Biosynthesis of other secondary metabolites
